Organism: Brassica rapa
Source: MapMan bin assignment (PLAZA 5.0)

Component (4):
BraA03t09836Z, BraA05t22201Z, BraA09t36257Z, BraA10t44684Z

Component (1):
BraA10t42729Z

Component (2):
BraA06t26852Z BraA02t06033Z

MapMan bin: Chromatin organisation > DNA methylation > RNA-independent DNA methylation > ASI1-AIPP1-EDM2 chromatin silencing regulator complex
Identifier: 12.5.2.5
Parent bin: Chromatin organisation > DNA methylation > RNA-independent DNA methylation
Child terms with annotated genes: Chromatin organisation > DNA methylation > RNA-independent DNA methylation > ASI1-AIPP1-EDM2 chromatin silencing regulator complex > component ASI1/IBM2 (4); Chromatin organisation > DNA methylation > RNA-independent DNA methylation > ASI1-AIPP1-EDM2 chromatin silencing regulator complex > component AIPP1/EDM3 (1); Chromatin organisation > DNA methylation > RNA-independent DNA methylation > ASI1-AIPP1-EDM2 chromatin silencing regulator complex > component EDM2 (2)
